# DNA damage response > mismatch repair (MMR) > MLH1-PMS1 heterodimer > component MLH1

Organism: Utricularia gibba
Source: MapMan bin assignment (PLAZA 5.0)

Genes assigned to this bin (1):
- unitig_26.g9865

Identifier: 14.7.2.1
Parent bin: DNA damage response > mismatch repair (MMR) > MLH1-PMS1 heterodimer
